UDP-N-acetyl-alpha-D-glucosamine biosynthesis in Macaca mulatta

Class: Nucleotide-sugar biosynthesis. Proteins placed by automatic annotation (unreviewed entries).

Sub-pathway: N-acetyl-alpha-D-glucosamine 1-phosphate from alpha-D-glucosamine 6-phosphate (route I)
Step 1 of 2: glucosamine-phosphate N-acetyltransferase (EC 2.3.1.4). Genes: GNPNAT1 (F7BLF8)
  D-glucosamine 6-phosphate + acetyl-CoA = N-acetyl-D-glucosamine 6-phosphate + CoA + H(+) [RHEA:10292]
Step 2 of 2: phosphoacetylglucosamine mutase (EC 5.4.2.3). Genes: PGM3 (F7FDZ2)
  N-acetyl-alpha-D-glucosamine 1-phosphate = N-acetyl-D-glucosamine 6-phosphate [RHEA:23804]

Sub-pathway: alpha-D-glucosamine 6-phosphate from D-fructose 6-phosphate
Step 1 of 1: glucosamine-6-phosphate deaminase (EC 3.5.99.6). Genes: GNPDA1 (F6ZHX4), GNPDA2 (F7H603)
  alpha-D-glucosamine 6-phosphate + H2O = beta-D-fructose 6-phosphate + NH4(+) [RHEA:12172]
Step 1 of 1: glutamine--fructose-6-phosphate transaminase (isomerizing) (EC 2.6.1.16). Genes: GFPT1 (F6TDD7), GFPT2 (F7GN87)
  D-fructose 6-phosphate + L-glutamine = D-glucosamine 6-phosphate + L-glutamate [RHEA:13237]

Not placed at a step:
Other members. Genes: GNPDA1 (I0FMQ7), GNPNAT1 (A0A5F7ZSQ6), YIPF7 (A0A5F7ZWE0)
